Photosynthesis > photophosphorylation > cytochrome b6/f complex > assembly > assembly factor (HCF153)
Setaria italica, MapMan bin assignment (PLAZA 5.0)

Identifier: 1.1.2.9.3
Parent bin: Photosynthesis > photophosphorylation > cytochrome b6/f complex > assembly

Genes assigned to this bin (1):
- Seita.5G447900
